MapMan bin: Solute transport > carrier-mediated transport > MFS superfamily > OCT family
Species: Ostreococcus lucimarinus
Database: MapMan bin assignment (Mercator4 X4, Ensembl Plants 39)
Identifier: 24.2.2.3
Parent bin: Solute transport > carrier-mediated transport > MFS superfamily
Child terms with annotated genes: Solute transport > carrier-mediated transport > MFS superfamily > OCT family > nicotinate transporter (NiaP-type) (1); Solute transport > carrier-mediated transport > MFS superfamily > OCT family > organic cation transporter (OCT-type) (2)

Solute transport > carrier-mediated transport > MFS superfamily > OCT family > nicotinate transporter (NiaP-type) (1):
OSTLU_38010

Solute transport > carrier-mediated transport > MFS superfamily > OCT family > organic cation transporter (OCT-type) (2):
- OSTLU_2301 (MFS family transporter: organic cation)
- OSTLU_2917 (MFS family transporter)
